# alpha-Linolenic acid metabolism - Conexivisphaera calida
KEGG pathway ccai00592
Organism: Conexivisphaera calida (Prokaryotes > Archaea > Nitrososphaerota > Conexivisphaera)
Derived from the reference map by orthology, which does not show that the pathway is active here.
Class: Metabolism > Lipid metabolism

## Reactions
* 3-Oxo-OPC8-CoA => OPC6-CoA. OPC6-CoA + Acetyl-CoA <=> CoA + 3-Oxo-OPC8-CoA (R07891, EC 2.3.1.16). Catalysed by acetyl-CoA acyltransferase: NAS2_0088.
* 3-Oxo-OPC6-CoA => OPC4-CoA. OPC4-CoA + Acetyl-CoA <=> CoA + 3-Oxo-OPC6-CoA (R07895, EC 2.3.1.16). Catalysed by acetyl-CoA acyltransferase: NAS2_0088.
* 3-Oxo-OPC4-CoA => (+)-7-Isojasmonic acid CoA. (+)-7-Isojasmonic acid CoA + Acetyl-CoA <=> CoA + 3-Oxo-OPC4-CoA (R07899, EC 2.3.1.16). Catalysed by acetyl-CoA acyltransferase: NAS2_0088.
